Galactose metabolism in Methyloprofundus sedimenti

Class: Carbohydrate metabolism. Proteins placed by automatic annotation (unreviewed entries).

Member: UDP-glucose 4-epimerase (EC 5.1.3.2). Genes: AU255_01360 (A0A1V8M4U3)
  UDP-alpha-D-glucose = UDP-alpha-D-galactose [RHEA:22168]
